Organism: Aquilegia coerulea
Source: AcoeruleaCyc enzyme list, placed on PMN pathways by enzyme name (computationally predicted pathway/genome database)

Reaction steps:
1. 2 ATP + hydrogen carbonate + ammonium => 2 ADP + phosphate + carbamoyl phosphate + 2 H+ (EC 6.3.4.16)
   enzyme: ammonia-dependent carbamoyl-phosphate synthase, encoded by Aqcoe5G246200, Aqcoe7G106200, Aqcoe7G107100, Aqcoe1G076500
2. L-ornithine + carbamoyl phosphate <=> H+ + L-citrulline + phosphate (EC 2.1.3.3)
   enzyme: ornithine carbamoyltransferase, encoded by Aqcoe5G232000
   follows step 5
3. L-aspartate + L-citrulline + ATP => H+ + L-arginino-succinate + diphosphate + AMP (EC 6.3.4.5)
   enzyme: argininosuccinate synthase, encoded by Aqcoe1G227400, Aqcoe6G297500, Aqcoe7G415300, Aqcoe1G226600
4. L-arginino-succinate => L-arginine + fumarate (EC 4.3.2.1)
   enzyme: argininosuccinate lyase, encoded by Aqcoe6G093400
5. H2O + L-arginine => urea + L-ornithine (EC 3.5.3.1)
   enzyme: arginase, encoded by Aqcoe7G074300

Genes (11): Aqcoe5G246200, Aqcoe7G106200, Aqcoe7G107100, Aqcoe1G076500, Aqcoe5G232000, Aqcoe1G227400, Aqcoe6G297500, Aqcoe7G415300, Aqcoe1G226600, Aqcoe6G093400, Aqcoe7G074300

Pathway name: urea cycle

Identifier: PWY-4984
Synonyms: Krebs ornithine cycle; Krebs-Henseleit cycle
Pathway class: Nitrogen Compound Metabolism
Evidence in the reference record: computational

Summary (from the reference record of this pathway):
General background: L-arginine is an essential protein amino acid which is involved in a variety of vital cellular and developmental functions and is metabolized in several pathways, e.g. in the urea cycle (this pathway). Arginine contributes to the biosynthesis of polyamines (compare superpathway of polyamine biosynthesis), represents a storage and transport form of nitrogen and is a precursor for the formation of the signaling molecule nitric oxide (NO) (see citrulline-nitric oxide cycle) [PMID 13958361]. It has been shown that in plants arginine embodies the highest amount of free amino acid nitrogen which can reach up to 50% in developing seedlings [PMID 16666818]. In this cycle urea is formed from two amino groups stemming from arginine and ammonia. In comparison to ammonia urea is a rather nontoxic compound and may serve as storage compound for recyclable nitrogen. About the pathway: Most but not all enzymes involved in the urea cycle have been characterized in plants. While information about argininosuccinate synthase and carbamoyl phosphate synthase (ammonia) remains sparse the three residual enzymes, ornithine carbamoyltransferase, argininosuccinate lyase and arginase have been distinguished in Arabidopsis thaliana. The cDNA encoding for ornithine carbamoyltransferase (OTC) catalyzing the formation of citrulline has been identified from a T-DNA-tagged mutant [PMID 10561504] and the argininosuccinate lyase, the enzyme that reversibly converts argininosuccinate to arginine and fumarate has been partially purified from Arabidopsis [PMID 17651442]. The last step in the pathway the hydrolyzation of arginine to form ornithine under the liberation of urea is catalyzed by arginase. The enzymatic activity has bee confirmed by functional complementation of an arginase-deficient yeast mutant [PMID 7770544]. Arginase has been localized to mitochondria in soybean [PMID 10787060] which is also expected to be the case for other plants. Therefore arginine must enter the mitochondrion for further metabolization (e.g. arginase), and the resulting ornithine is exported from this organelle indicating the existence of amino acid transporters involved in the pathway. Recently mitochondrial transporters specific for arginine have been found and characterized in Arabidopsis supporting the current view of the pathway [PMID 16730327].
